Organism: Amborella trichopoda
Source: MapMan bin assignment (PLAZA 5.0)

Reduction-based strategy (3):
ATR0661G159, ATR0824G062, ATR1089G123

Iron (28):
ATR0618G005, ATR1088G025, ATR0810G161, ATR1134G035, ATR0745G088, ATR0329G004, ATR1125G088, ATR0767G060, ATR0582G299, ATR0582G324, ATR0665G004, ATR0680G338, ATR0681G396, ATR0582G261, ATR0661G140, ATR0118G024, ATR0730G081, ATR0691G277, ATR0605G372, ATR0820G229, ATR0329G051, ATR0796G028, ATR0661G376, ATR0580G029, ATR0691G207,
ATR0661G427, ATR0594G059, ATR0564G258

Copper (9):
ATR0210G026, ATR0210G045, ATR0487G022, ATR0598G332, ATR0665G004, ATR0691G007, ATR0691G167, ATR0745G088, ATR0820G008

MapMan bin: Nutrient uptake > metal homeostasis
Identifier: 25.4
Parent bin: Nutrient uptake
Child terms with annotated genes: Nutrient uptake > metal homeostasis > reduction-based strategy uptake (3); Nutrient uptake > metal homeostasis > iron (28); Nutrient uptake > metal homeostasis > copper (9)
